Phospholipid metabolism in Neisseria flavescens NRL30031/H210

Class: Lipid metabolism. Proteins placed by automatic annotation (unreviewed entries).

Member: acyl phosphate:glycerol-3-phosphate acyltransferase (EC 2.3.1.275). Genes: plsY (NEIFLAOT_00619, C0EL14)
  an acyl phosphate + sn-glycerol 3-phosphate = a 1-acyl-sn-glycero-3-phosphate + phosphate [RHEA:34075]
Member: phosphate acyltransferase (EC 2.3.1.274). Genes: plsX (NEIFLAOT_02319, C0EQS5)
  a fatty acyl-[ACP] + phosphate = an acyl phosphate + holo-[ACP] [RHEA:42292]
